Alanine, aspartate and glutamate metabolism - Malaciobacter halophilus
KEGG pathway ahs00250
Organism: Malaciobacter halophilus (Prokaryotes > Bacteria > Campylobacterota > Malaciobacter)
Genes are placed on KEGG's reference pathway by orthology. The organism may not use every step.
Class: Metabolism > Amino acid metabolism

## Reactions
Succinate semialdehyde => Succinate. Succinate semialdehyde + NAD+ + H2O <=> Succinate + NADH + H+ (R00713, EC 1.2.1.16). Catalysed by succinate-semialdehyde dehydrogenase / glutarate-semialdehyde dehydrogenase: gabD (AHALO_1644).
Succinate semialdehyde => Succinate. Succinate semialdehyde + NADP+ + H2O <=> Succinate + NADPH + H+ (R00714, EC 1.2.1.16, 1.2.1.79). Catalysed by succinate-semialdehyde dehydrogenase / glutarate-semialdehyde dehydrogenase: gabD.
L-Glutamate <=> Ammonia + 2-Oxoglutarate. L-Glutamate + NAD+ + H2O <=> 2-Oxoglutarate + Ammonia + NADH + H+ (R00243, EC 1.4.1.2). Catalysed by glutamate dehydrogenase: gdh2 (AHALO_0932).
L-Glutamate <=> Ammonia + 2-Oxoglutarate. L-Glutamate + NADP+ + H2O <=> 2-Oxoglutarate + Ammonia + NADPH + H+ (R00248, EC 1.4.1.13, 1.4.1.4). Catalysed by glutamate dehydrogenase (NADP+): gdhA (AHALO_2361); glutamate synthase (NADPH) large chain: gltB (AHALO_1890); glutamate synthase (NADPH) small chain: AHALO_0024, gltD (AHALO_1889).
L-Glutamine + 2-Oxoglutarate => L-Glutamate. 2 L-Glutamate + NADP+ <=> L-Glutamine + 2-Oxoglutarate + NADPH + H+ (R00114, EC 1.4.1.13). Catalysed by glutamate synthase (NADPH) large chain: gltB; glutamate synthase (NADPH) small chain: AHALO_0024, gltD.
L-Glutamate => L-Glutamine. ATP + L-Glutamate + Ammonia <=> ADP + Orthophosphate + L-Glutamine (R00253, EC 6.3.1.2). Catalysed by glutamine synthetase: glnA (AHALO_2234).
L-Glutamine => Ammonia + L-Glutamate. L-Glutamine + H2O <=> L-Glutamate + Ammonia (R00256, EC 3.5.1.2, 6.3.5.5). Catalysed by glutaminase: glsA (AHALO_2713); carbamoyl-phosphate synthase large subunit: carB (AHALO_1172); carbamoyl-phosphate synthase small subunit: carA (AHALO_0150); phosphoribosylformylglycinamidine synthase subunit PurQ / glutaminase: purQ (AHALO_0252).
L-Glutamine => Carbamoyl phosphate. 2 ATP + L-Glutamine + HCO3- + H2O <=> 2 ADP + Orthophosphate + L-Glutamate + Carbamoyl phosphate (R00575, EC 6.3.5.5). Catalysed by carbamoyl-phosphate synthase large subunit: carB; carbamoyl-phosphate synthase small subunit: carA.
2-Oxoglutaramate => 2-Oxoglutarate. 2-Oxoglutaramate + H2O <=> 2-Oxoglutarate + Ammonia (R00269, EC 3.5.1.3). Catalysed by omega-amidase: AHALO_0028.
L-Glutamine => D-Glucosamine 6-phosphate. L-Glutamine + D-Fructose 6-phosphate <=> L-Glutamate + D-Glucosamine 6-phosphate (R00768, EC 2.6.1.16). Catalysed by glutamine---fructose-6-phosphate transaminase (isomerizing): glmS (AHALO_0524).
L-Glutamine => 5-Phosphoribosylamine. 5-Phosphoribosylamine + Diphosphate + L-Glutamate <=> L-Glutamine + 5-Phospho-alpha-D-ribose 1-diphosphate + H2O (R01072, EC 2.4.2.14). Catalysed by amidophosphoribosyltransferase: purF (AHALO_0285).
(S)-1-Pyrroline-5-carboxylate <=> L-Glutamate. (S)-1-Pyrroline-5-carboxylate + NAD+ + 2 H2O <=> L-Glutamate + NADH + H+ (R00707, EC 1.2.1.88). Catalysed by RHH-type transcriptional regulator, proline utilization regulon repressor / proline dehydrogenase / delta 1-pyrroline-5-carboxylate dehydrogenase: putA (AHALO_1453).
(S)-1-Pyrroline-5-carboxylate <=> L-Glutamate. (S)-1-Pyrroline-5-carboxylate + NADP+ + 2 H2O <=> L-Glutamate + NADPH + H+ (R00708, EC 1.2.1.88). Catalysed by RHH-type transcriptional regulator, proline utilization regulon repressor / proline dehydrogenase / delta 1-pyrroline-5-carboxylate dehydrogenase: putA.
2-Oxosuccinamate => Oxaloacetate. 2-Oxosuccinamate + H2O <=> Oxaloacetate + Ammonia (R00348, EC 3.5.1.3). Catalysed by omega-amidase: AHALO_0028.
L-Aspartate <=> Oxaloacetate. L-Aspartate + 2-Oxoglutarate <=> Oxaloacetate + L-Glutamate (R00355, EC 2.6.1.1). Catalysed by aspartate aminotransferase: aspB (AHALO_1726).
L-Aspartate => Oxaloacetate. L-Aspartate + H2O + Oxygen <=> Oxaloacetate + Ammonia + Hydrogen peroxide (R00357, EC 1.4.3.16). Catalysed by L-aspartate oxidase: nadB (AHALO_1723).
L-Asparagine => L-Aspartate. L-Asparagine + H2O <=> L-Aspartate + Ammonia (R00485, EC 3.5.1.1). Catalysed by L-asparaginase: AHALO_0609, ansB (AHALO_2456).
L-Aspartate => Fumarate. L-Aspartate <=> Fumarate + Ammonia (R00490, EC 4.3.1.1). Catalysed by aspartate ammonia-lyase: aspA1 (AHALO_1094), aspA2 (AHALO_2458), aspA3 (AHALO_2469).
L-Aspartate <=> D-Aspartate (R00491, EC 5.1.1.13). Catalysed by aspartate racemase: AHALO_1216.
L-Aspartate <=> L-Asparagine. ATP + L-Aspartate + L-Glutamine + H2O <=> AMP + Diphosphate + L-Asparagine + L-Glutamate (R00578, EC 6.3.5.4). Catalysed by asparagine synthase (glutamine-hydrolysing): asnBII (AHALO_0062).
L-Aspartate => N6-(1,2-Dicarboxyethyl)-AMP. GTP + IMP + L-Aspartate <=> GDP + Orthophosphate + N6-(1,2-Dicarboxyethyl)-AMP (R01135, EC 6.3.4.4). Catalysed by adenylosuccinate synthase: purA (AHALO_0148).
N6-(1,2-Dicarboxyethyl)-AMP => Fumarate. N6-(1,2-Dicarboxyethyl)-AMP <=> Fumarate + AMP (R01083, EC 4.3.2.2). Catalysed by adenylosuccinate lyase: purB (AHALO_0017).
L-Aspartate => N-Carbamoyl-L-aspartate. Carbamoyl phosphate + L-Aspartate <=> Orthophosphate + N-Carbamoyl-L-aspartate (R01397, EC 2.1.3.2). Catalysed by aspartate carbamoyltransferase catalytic subunit: pyrB (AHALO_2463).
L-Aspartate => N-(L-Arginino)succinate. ATP + L-Citrulline + L-Aspartate <=> AMP + Diphosphate + N-(L-Arginino)succinate (R01954, EC 6.3.4.5). Catalysed by argininosuccinate synthase: argG (AHALO_1309).
N-(L-Arginino)succinate => Fumarate. N-(L-Arginino)succinate <=> Fumarate + L-Arginine (R01086, EC 4.3.2.1). Catalysed by argininosuccinate lyase: argH (AHALO_0756).

## Other genes on the map
AHALO_0829: N-acetyl sugar amidotransferase
